Reactions with no subsystem in Actinobacteria bacterium IMCC26256 (part 1 of 2)
Subsystem of KBase model GCF_001023575.1, a genome-scale metabolic model of Actinobacteria bacterium IMCC26256. It holds 177 reactions and 197 genes.

reaction | equation | compartment | EC | gene rule | PMID
rxn05250_c0: FACOAL160(ISO) | ATP + CoA + fa6 -> PPi + AMP + fa6coa | cytosol | 6.2.1.3 | IMCC26256_RS02765 and IMCC26256_RS06645 and IMCC26256_RS06585 and IMCC26256_RS06595 and IMCC26256_RS09255 and IMCC26256_RS02520 and IMCC26256_RS09355 and IMCC26256_RS09120 and IMCC26256_RS10140 and IMCC26256_RS10985 and IMCC26256_RS06655 and IMCC26256_RS06815 and IMCC26256_RS02245 and IMCC26256_RS03740 and IMCC26256_RS06235 and IMCC26256_RS00865 and IMCC26256_RS00375 | -
rxn10219_c0: isohexadecanoyl-1-acylglycerol-3-phosphate O-acyltransferase | fa6coa + 1-isohexadecanoyl-sn-glycerol 3-phosphate -> CoA + H+ + 1,2-diisohexadecanoyl-sn-glycerol 3-phosphate | cytosol | 2.3.1.51 | IMCC26256_RS05515 and IMCC26256_RS02010 and IMCC26256_RS07930 and IMCC26256_RS03430 | -
rxn10225_c0: isohexadecanoyl-phosphatidate cytidylyltransferase | CTP + 1,2-diisohexadecanoyl-sn-glycerol 3-phosphate <-> PPi + H+ + CDP-1,2-diisohexadecanoylglycerol | cytosol | 2.7.7.41 | IMCC26256_RS03940 | -
rxn10264_c0: isohexadecanoyl-CDPdiacylglycerol:sn-glycerol-3-phosphate 3-phosphatidyltransferase | Glycerol-3-phosphate + CDP-1,2-diisohexadecanoylglycerol <-> CMP + Diisohexadecanoylphosphatidylglycerophosphate | cytosol | 2.7.8.5 | IMCC26256_RS05575 and IMCC26256_RS04105 | -
rxn10210_c0: isohexadecanoyl-glycerol-3-phosphate O-acyltransferase | Glycerol-3-phosphate + fa6coa -> CoA + 1-isohexadecanoyl-sn-glycerol 3-phosphate | cytosol | 2.3.1.15 | IMCC26256_RS01545 and IMCC26256_RS03800 | -
rxn10311_c0: anteisoheptadecanoyl-lipoteichoic acid synthesis (n=24), linked, N-acetylglucosamine substituted | 24 UDP-N-acetylglucosamine + Anteisoheptadecanoyllipoteichoic acid (n=24), linked, unsubstituted <-> 24 UDP + Anteisoheptadecanoyllipoteichoic acid (n=24), linked, N-acetyl-D-glucosamine | cytosol | 2.7.8.- | IMCC26256_RS10495 and IMCC26256_RS08335 | -
rxn00973_c0: citrate hydroxymutase | Citrate <-> Isocitrate | cytosol | 4.2.1.3 | IMCC26256_RS08735 | -
rxn02632_c0: (S,S)-Butane-2,3-diol:NAD+ oxidoreductase | NAD + (S,S)-2,3-Butanediol <-> NADH + H+ + (S)-Acetoin | cytosol | - | IMCC26256_RS03615 | -
rxn13783_c0: DNA replication | -> DNA replication | cytosol | - | IMCC26256_RS04820 and IMCC26256_RS03825 and IMCC26256_RS09490 and IMCC26256_RS03695 and IMCC26256_RS10115 and IMCC26256_RS07200 and IMCC26256_RS00005 and IMCC26256_RS00030 and IMCC26256_RS03505 and IMCC26256_RS00025 and IMCC26256_RS00785 and IMCC26256_RS05145 and IMCC26256_RS01165 and IMCC26256_RS01150 and IMCC26256_RS11495 and IMCC26256_RS05485 and IMCC26256_RS00010 | -
bio1_biomass: GramNegativeBiomass auto biomass | 35.5403 H2O + 40.1102 ATP + 0.00309647 NAD + 0.00309647 NADP + 0.00309647 CoA + 0.00309647 FAD + 0.00309647 Pyridoxal phosphate + 0.00309647 S-Adenosyl-L-methionine + 0.219088 L-Glutamate + 0.00309647 Heme + 0.00309647 Mn2+ + 0.50987 Glycine + 0.00309647 Zn2+ + 0.427934 L-Alanine + 0.135407 GTP + 0.285438 L-Lysine + 0.200831 L-Aspartate + 0.00309647 GSH + 0.00309647 Sulfate + 0.246697 L-Arginine + 0.0841036 CTP + 0.219088 L-Glutamine + 0.179456 L-Serine + 0.00309647 TPP + 0.00309647 Cu2+ + 0.127801 L-Methionine + 0.0908319 UTP + 0.00309647 Ca2+ + 0.0472019 L-Tryptophan + 0.154519 L-Phenylalanine + 0.120677 L-Tyrosine + 0.0761465 L-Cysteine + 0.00309647 Tetrahydrofolate + 0.00309647 Cl- + 0.375389 L-Leucine + 0.0142896 dATP + 0.00309647 Putrescine + 0.0792636 L-Histidine + 0.184355 L-Proline + 0.200831 L-Asparagine + 0.00309647 Co2+ + 0.352233 L-Valine + 0.211073 L-Threonine + 0.00309647 Calomide + 0.00309647 10-Formyltetrahydrofolate + 0.00309647 K+ + 0.00309647 Riboflavin + 0.0177499 dGTP + 0.00309647 Mg + 0.00309647 Spermidine + 0.241799 L-Isoleucine + 0.00309647 5-Methyltetrahydrofolate + 0.0177499 dCTP + 0.0142896 TTP + 0.00309647 Siroheme + 0.0250106 Bactoprenyl diphosphate + 0.00309647 Fe2+ + 0.00309647 fe3 + 0.00309647 ACP + 0.00309647 2-Demethylmenaquinone 8 + 0.0250106 core oligosaccharide lipid A + 0.00309647 Menaquinone 8 + 0.010648 phosphatidylethanolamine dioctadecanoyl + 0.010648 Phosphatidylglycerol dioctadecanoyl + 0.00309647 Ubiquinone-8 + 0.0250106 Peptidoglycan polymer (n subunits) + 0.010648 Diisoheptadecanoylphosphatidylethanolamine + 0.010648 Dianteisoheptadecanoylphosphatidylethanolamine + 0.010648 Diisoheptadecanoylphosphatidylglycerol + 0.010648 Dianteisoheptadecanoylphosphatidylglycerol + 0.010648 Stearoylcardiolipin (B. subtilis) + 0.010648 Isoheptadecanoylcardiolipin (B. subtilis) + 0.010648 Anteisoheptadecanoylcardiolipin (B. subtilis) + Protein biosynthesis + DNA replication + RNA transcription -> 40 ADP + 39.9969 Phosphate + 0.484597 PPi + 40 H+ + 0.00309647 Dimethylbenzimidazole + 0.00309647 Cobinamide + Biomass + 0.00309647 apo-ACP + 0.0250106 Peptidoglycan polymer (n-1 subunits) | cytosol | - | - | -
rxn10195_c0: Teichoic acid (glucose substituted) export | Prenol-45n teichoic acid-glucose substituted + Peptidoglycan polymer (n-1 subunits) <-> H+ + Undecaprenylphosphate + glycerol teichoic acid (n=45), linked, glucose substituted | cytosol | 3.6.3.40 | IMCC26256_RS01795 and IMCC26256_RS09600 and IMCC26256_RS10395 | -
rxn10194_c0: Teichoic acid (unsubstituted) export | Prenol-45n teichoic acid + Peptidoglycan polymer (n-1 subunits) <-> H+ + Undecaprenylphosphate + glycerol teichoic acid (n=45), linked, unsubstituted | cytosol | 3.6.3.40 | IMCC26256_RS01795 and IMCC26256_RS09600 and IMCC26256_RS10395 | -
rxn10196_c0: Teichoic acid (D-alanine substituted) export | Prenol-45n teichoic acid-alanine substituted + Peptidoglycan polymer (n-1 subunits) <-> H+ + Undecaprenylphosphate + glycerol teichoic acid (n=45), linked, D-ala substituted | cytosol | 3.6.3.40 | IMCC26256_RS01795 and IMCC26256_RS09600 and IMCC26256_RS10395 | -
rxn10199_c0: Peptidoglycan subunit synthesis | Undecaprenyl-diphospho-N-acetylmuramoyl--N-acetylglucosamine-L-ala-D-glu-meso-2-6-diaminopimeloyl-D-ala-D-ala + Peptidoglycan polymer (n-1 subunits) <-> Bactoprenyl diphosphate + Peptidoglycan polymer (n subunits) | cytosol | - | IMCC26256_RS05290 and IMCC26256_RS07070 | -
rxn12637_c0: aminopeptidase | H2O + gly-asp-L <-> Glycine + L-Aspartate | cytosol | 3.4.13.18 | (IMCC26256_RS01825 and IMCC26256_RS10520) or IMCC26256_RS09550 or IMCC26256_RS05060 | -
rxn12846_c0: Gly-Phe aminopeptidase | H2O + Gly-Phe <-> Glycine + L-Phenylalanine | cytosol | 3.4.11.2 | (IMCC26256_RS01825 and IMCC26256_RS10520) or IMCC26256_RS09550 or IMCC26256_RS05060 | -
rxn12641_c0: aminopeptidase | H2O + L-alanylglycine <-> Glycine + L-Alanine | cytosol | 3.4.13.18 | (IMCC26256_RS01825 and IMCC26256_RS10520) or IMCC26256_RS09550 or IMCC26256_RS05060 | -
rxn12847_c0: Gly-Try aminopeptidase | H2O + Gly-Tyr <-> Glycine + L-Tyrosine | cytosol | 3.4.11.2 | (IMCC26256_RS01825 and IMCC26256_RS10520) or IMCC26256_RS09550 or IMCC26256_RS05060 | -
rxn12646_c0: aminopeptidase | H2O + Gly-Gln <-> Glycine + L-Glutamine | cytosol | 3.4.13.18 | (IMCC26256_RS01825 and IMCC26256_RS10520) or IMCC26256_RS09550 or IMCC26256_RS05060 | -
rxn12844_c0: Gly-Cys aminopeptidase | H2O + Gly-Cys <-> Glycine + L-Cysteine | cytosol | 3.4.11.2 | (IMCC26256_RS01825 and IMCC26256_RS10520) or IMCC26256_RS09550 or IMCC26256_RS05060 | -
rxn12634_c0: methionyl aminopeptidase | H2O + gly-glu-L <-> L-Glutamate + Glycine | cytosol | - | (IMCC26256_RS01825 and IMCC26256_RS10520) or IMCC26256_RS09550 or IMCC26256_RS05060 | -
rxn01210_c0: 10-Formyltetrahydrofolate:L-glutamate ligase (ADP-forming) | ATP + L-Glutamate + 10-Formyltetrahydrofolate -> ADP + Phosphate + H+ + 10-Formyl-THF-L-glutamate | cytosol | 6.3.2.12, 6.3.2.17 | IMCC26256_RS07505 | -
rxn12640_c0: methionyl aminopeptidase | H2O + ala-L-glu-L <-> L-Glutamate + L-Alanine | cytosol | - | (IMCC26256_RS01825 and IMCC26256_RS10520) or IMCC26256_RS09550 or IMCC26256_RS05060 | -
rxn02339_c0: 4-Hydroxy-L-glutamate:2-oxoglutarate aminotransferase | 2-Oxoglutarate + 4-Hydroxy-L-glutamate <-> L-Glutamate + 4-Hydroxy-2-oxoglutarate | cytosol | 2.6.1.23 | IMCC26256_RS03275 and IMCC26256_RS04590 | -
rxn12644_c0: methionyl aminopeptidase | H2O + ala-L-Thr-L <-> L-Alanine + L-Threonine | cytosol | - | (IMCC26256_RS01825 and IMCC26256_RS10520) or IMCC26256_RS09550 or IMCC26256_RS05060 | -
rxn12639_c0: aminopeptidase | H2O + Ala-Gln <-> L-Alanine + L-Glutamine | cytosol | 3.4.13.18 | (IMCC26256_RS01825 and IMCC26256_RS10520) or IMCC26256_RS09550 or IMCC26256_RS05060 | -
rxn12633_c0: aminopeptidase | H2O + ala-L-asp-L <-> L-Alanine + L-Aspartate | cytosol | 3.4.13.18 | (IMCC26256_RS01825 and IMCC26256_RS10520) or IMCC26256_RS09550 or IMCC26256_RS05060 | -
rxn12642_c0: aminopeptidase | H2O + Ala-His <-> L-Alanine + L-Histidine | cytosol | 3.4.13.18 | (IMCC26256_RS01825 and IMCC26256_RS10520) or IMCC26256_RS09550 or IMCC26256_RS05060 | -
rxn12636_c0: methionyl aminopeptidase | H2O + H+ + met-L-ala-L <-> L-Alanine + L-Methionine | cytosol | - | (IMCC26256_RS01825 and IMCC26256_RS10520) or IMCC26256_RS09550 or IMCC26256_RS05060 | -
rxn12635_c0: aminopeptidase | H2O + Gly-Met <-> Glycine + L-Methionine | cytosol | 3.4.13.18 | (IMCC26256_RS01825 and IMCC26256_RS10520) or IMCC26256_RS09550 or IMCC26256_RS05060 | -
rxn12845_c0: Gly-Leu aminopeptidase | H2O + Gly-Leu <-> Glycine + L-Leucine | cytosol | 3.4.11.2 | (IMCC26256_RS01825 and IMCC26256_RS10520) or IMCC26256_RS09550 or IMCC26256_RS05060 | -
rxn12645_c0: methionyl aminopeptidase | H2O + gly-asn-L <-> Glycine + L-Asparagine | cytosol | - | (IMCC26256_RS01825 and IMCC26256_RS10520) or IMCC26256_RS09550 or IMCC26256_RS05060 | -
rxn05418_c0: 8-methyl-3-oxo-nonanoyl-ACP:NADP+ oxidoreductase | NADPH + H+ + 8-methyl-3-oxo-nonanoyl-ACP <-> NADP + 8-methyl-3-hydroxy-nonanoyl-ACP | cytosol | 1.1.1.0 | IMCC26256_RS09160 and IMCC26256_RS08275 and IMCC26256_RS06260 and IMCC26256_RS06590 and IMCC26256_RS06735 and IMCC26256_RS07685 and IMCC26256_RS08635 and IMCC26256_RS09465 and IMCC26256_RS04395 and IMCC26256_RS08500 and IMCC26256_RS04270 and IMCC26256_RS02655 and IMCC26256_RS03260 and IMCC26256_RS00125 and IMCC26256_RS06575 | -
rxn02113_c0: 2-Acetolactate carboxy-lyase | H+ + ALCTT -> CO2 + ACTN | cytosol | 4.1.1.5 | IMCC26256_RS08905 | -
rxn10060_c0: NAD kinase (dTTP) | NAD + TTP <-> NADP + H+ + dTDP | cytosol | 2.7.1.23 | IMCC26256_RS05415 | -
rxn10307_c0: palmitoyl-lipoteichoic acid synthesis (n=24), linked, N-acetylglucosamine substituted | 24 UDP-N-acetylglucosamine + Palmitoyllipoteichoic acid (n=24), linked, unsubstituted <-> 24 UDP + Palmitoyllipoteichoic acid (n=24), linked, N-acetyl-D-glucosamine | cytosol | 2.7.8.- | IMCC26256_RS10495 and IMCC26256_RS08335 | -
rxn12638_c0: methionyl aminopeptidase | H2O + gly-pro-L -> Glycine + L-Proline | cytosol | - | (IMCC26256_RS01825 and IMCC26256_RS10520) or IMCC26256_RS09550 or IMCC26256_RS05060 | -
rxn02268_c0: (S)-2-methylbutanoyl-CoA:oxygen 2,3-oxidoreductase | O2 + 2 2-Methylbutyryl-CoA <-> 2 H2O + 2 Tiglyl-CoA | cytosol | 1.3.99.2 | IMCC26256_RS06785 or (IMCC26256_RS01740 and IMCC26256_RS06110 and IMCC26256_RS07825 and IMCC26256_RS09670 and IMCC26256_RS06525 and IMCC26256_RS09105 and IMCC26256_RS06520 and IMCC26256_RS03610 and IMCC26256_RS03525 and IMCC26256_RS06755 and IMCC26256_RS05875 and IMCC26256_RS09110 and IMCC26256_RS02085 and IMCC26256_RS07315) | -
rxn05248_c0: FACOAL150(anteiso) | ATP + CoA + fa4 -> PPi + AMP + fa4coa | cytosol | 6.2.1.3 | IMCC26256_RS02765 and IMCC26256_RS06645 and IMCC26256_RS06585 and IMCC26256_RS06595 and IMCC26256_RS09255 and IMCC26256_RS02520 and IMCC26256_RS09120 and IMCC26256_RS09355 and IMCC26256_RS10140 and IMCC26256_RS10985 and IMCC26256_RS06655 and IMCC26256_RS06815 and IMCC26256_RS02245 and IMCC26256_RS03740 and IMCC26256_RS06235 and IMCC26256_RS00865 and IMCC26256_RS00375 | -
rxn10209_c0: anteisopentadecanoyl-glycerol-3-phosphate O-acyltransferase | Glycerol-3-phosphate + fa4coa -> CoA + 1-anteisopentadecanoyl-sn-glycerol 3-phosphate | cytosol | 2.3.1.15 | IMCC26256_RS01545 and IMCC26256_RS03800 | -
rxn10218_c0: anteisopentadecanoyl-1-acylglycerol-3-phosphate O-acyltransferase | fa4coa + 1-anteisopentadecanoyl-sn-glycerol 3-phosphate -> CoA + H+ + 1,2-dianteisopentadecanoyl-sn-glycerol 3-phosphate | cytosol | 2.3.1.51 | IMCC26256_RS05515 and IMCC26256_RS02010 and IMCC26256_RS07930 and IMCC26256_RS03430 | -
rxn10224_c0: anteisopentadecanoyl-phosphatidate cytidylyltransferase | CTP + 1,2-dianteisopentadecanoyl-sn-glycerol 3-phosphate <-> PPi + H+ + CDP-1,2-dianteisopentadecanoylglycerol | cytosol | 2.7.7.41 | IMCC26256_RS03940 | -
rxn10263_c0: anteisopentadecanoyl-CDPdiacylglycerol:sn-glycerol-3-phosphate 3-phosphatidyltransferase | Glycerol-3-phosphate + CDP-1,2-dianteisopentadecanoylglycerol <-> CMP + Dianteisopentadecanoylphosphatidylglycerophosphate | cytosol | 2.7.8.5 | IMCC26256_RS05575 and IMCC26256_RS04105 | -
rxn05461_c0: 3-Hydroxyoctodecanoyl-ACP:NADP+ oxidoreductase | NADPH + H+ + 3-Oxooctodecanoyl-ACP <-> NADP + 3-Hydroxyoctodecanoyl-ACP | cytosol | 1.1.1.0 | IMCC26256_RS02655 and IMCC26256_RS06260 and IMCC26256_RS08275 and IMCC26256_RS06590 and IMCC26256_RS06735 and IMCC26256_RS07685 and IMCC26256_RS08635 and IMCC26256_RS09465 and IMCC26256_RS03260 and IMCC26256_RS04270 and IMCC26256_RS09160 and IMCC26256_RS08500 and IMCC26256_RS04395 and IMCC26256_RS00125 and IMCC26256_RS06575 | -
rxn10314_c0: anteisopentadecanoyl-lipoteichoic acid synthesis (n=24), linked, N-acetylglucosamine substituted | 24 UDP-N-acetylglucosamine + Anteisopentadecanoyllipoteichoic acid (n=24), linked, unsubstituted <-> 24 UDP + Anteisopentadecanoyllipoteichoic acid (n=24), linked, N-acetyl-D-glucosamine | cytosol | 2.7.8.- | IMCC26256_RS10495 and IMCC26256_RS08335 | -
rxn10213_c0: stearoyl-1-acylglycerol-3-phosphate O-acyltransferase | H+ + strcoa + 1-octadecanoyl-sn-glycerol 3-phosphate -> CoA + 1,2-dioctadecanoyl-sn-glycerol 3-phosphate | cytosol | 2.3.1.51 | IMCC26256_RS05515 and IMCC26256_RS02010 and IMCC26256_RS07930 and IMCC26256_RS03430 | -
rxn05229_c0: NCAIR synthetase and NCAIR mutase | ATP + H2CO3 + AIR -> ADP + Phosphate + H+ + 5'-Phosphoribosyl-4-carboxy-5-aminoimidazole | cytosol | - | IMCC26256_RS00690 and IMCC26256_RS03675 | -
rxn10067_c0: FMN-dependent monooxygenase (hexanesulfonate) | O2 + FMNH2 + hexanesulfonate -> H2O + FMN + H+ + Sulfite + hexanal | cytosol | - | IMCC26256_RS03200 | -
rxn05902_c0: sulphite reductase | 3 H2O + H2S + 3 Oxidizedferredoxin <-> 6 H+ + Sulfite + 3 Reducedferredoxin | cytosol | 1.8.7.1 | IMCC26256_RS03975 | -
rxn05410_c0: 4-methyl-3-oxo-pentanoyl-ACP:NADP+ oxidoreductase | NADPH + H+ + 4-methyl-3-oxo-pentanoyl-ACP <-> NADP + 4-methyl-3-hydroxy-pentanoyl-ACP | cytosol | 1.1.1.0 | IMCC26256_RS06260 and IMCC26256_RS08275 and IMCC26256_RS06590 and IMCC26256_RS06735 and IMCC26256_RS07685 and IMCC26256_RS08635 and IMCC26256_RS09465 and IMCC26256_RS04270 and IMCC26256_RS03260 and IMCC26256_RS09160 and IMCC26256_RS02655 and IMCC26256_RS08500 and IMCC26256_RS04395 and IMCC26256_RS00125 and IMCC26256_RS06575 | -
rxn05422_c0: 10-methyl-3-oxo-undecanoyl-ACP:NADP+ oxidoreductase | NADPH + H+ + 10-methyl-3-oxo-undecanoyl-ACP <-> NADP + 10-methyl-3-hydroxy-undecanoyl-ACP | cytosol | 1.1.1.0 | IMCC26256_RS02655 and IMCC26256_RS06260 and IMCC26256_RS08275 and IMCC26256_RS06590 and IMCC26256_RS06735 and IMCC26256_RS07685 and IMCC26256_RS08635 and IMCC26256_RS09465 and IMCC26256_RS04270 and IMCC26256_RS03260 and IMCC26256_RS09160 and IMCC26256_RS04395 and IMCC26256_RS08500 and IMCC26256_RS00125 and IMCC26256_RS06575 | -
rxn06673_c0: Acetyl-CoA:carbon-dioxide ligase (ADP-forming) | Acetyl-CoA + Carboxybiotin-carboxyl-carrier protein -> Malonyl-CoA + Holo-[carboxylase] | cytosol | 6.4.1.2 | IMCC26256_RS00840 | -
rxn09562_c0: guanylate kinase (GMP:dATP) | H+ + dATP + GMP <-> GDP + dADP | cytosol | - | IMCC26256_RS05125 | -
rxn13784_c0: RNA transcription | -> RNA transcription | cytosol | - | IMCC26256_RS07195 and IMCC26256_RS10655 and IMCC26256_RS10265 and IMCC26256_RS01055 and IMCC26256_RS04005 and IMCC26256_RS03810 and IMCC26256_RS10660 and IMCC26256_RS03860 and IMCC26256_RS11535 | -
rxn00058_c0: Ferrocytochrome-c:oxygen oxidoreductase | O2 + 4 H+ + 4 Cytochrome c2+ <-> 2 H2O + 4 Cytochrome c3+ | cytosol | 1.7.2.1, 1.9.3.1 | IMCC26256_RS07265 or IMCC26256_RS07260 or IMCC26256_RS07255 | -
rxn05735_c0: aldehyde dehydrogenase (aminoacetaldehyde, NAD) | H2O + NAD + Aminoacetaldehyde -> NADH + Glycine + 2 H+ | cytosol | - | IMCC26256_RS03195 and IMCC26256_RS08620 and IMCC26256_RS06630 and IMCC26256_RS06865 and IMCC26256_RS00115 and IMCC26256_RS04410 | -
rxn12643_c0: aminopeptidase | H2O + Ala-Leu -> L-Alanine + L-Leucine | cytosol | 3.4.13.18 | (IMCC26256_RS01825 and IMCC26256_RS10520) or IMCC26256_RS09550 or IMCC26256_RS05060 | -
rxn05251_c0: FACOAL170(anteiso) | ATP + CoA + fa12 -> PPi + AMP + fa12coa | cytosol | 6.2.1.3 | IMCC26256_RS02765 and IMCC26256_RS06645 and IMCC26256_RS06585 and IMCC26256_RS09255 and IMCC26256_RS06595 and IMCC26256_RS02520 and IMCC26256_RS09120 and IMCC26256_RS09355 and IMCC26256_RS10140 and IMCC26256_RS10985 and IMCC26256_RS06655 and IMCC26256_RS06815 and IMCC26256_RS02245 and IMCC26256_RS03740 and IMCC26256_RS06235 and IMCC26256_RS00865 and IMCC26256_RS00375 | -
rxn10215_c0: anteisoheptadecanoyl-1-acylglycerol-3-phosphate O-acyltransferase | fa12coa + 1-anteisoheptadecanoyl-sn-glycerol 3-phosphate -> CoA + H+ + 1,2-dianteisoheptadecanoyl-sn-glycerol 3-phosphate | cytosol | 2.3.1.51 | IMCC26256_RS05515 and IMCC26256_RS02010 and IMCC26256_RS07930 and IMCC26256_RS03430 | -
rxn10221_c0: anteisoheptadecanoyl-phosphatidate cytidylyltransferase | CTP + 1,2-dianteisoheptadecanoyl-sn-glycerol 3-phosphate <-> PPi + H+ + CDP-1,2-dianteisoheptadecanoylglycerol | cytosol | 2.7.7.41 | IMCC26256_RS03940 | -
rxn10260_c0: anteisoheptadecanoyl-CDPdiacylglycerol:sn-glycerol-3-phosphate 3-phosphatidyltransferase | Glycerol-3-phosphate + CDP-1,2-dianteisoheptadecanoylglycerol <-> CMP + Dianteisoheptadecanoylphosphatidylglycerophosphate | cytosol | 2.7.8.5 | IMCC26256_RS05575 and IMCC26256_RS04105 | -
rxn10266_c0: anteisoheptadecanoyl-Phosphatidylglycerophosphate phosphohydrolase | H2O + Dianteisoheptadecanoylphosphatidylglycerophosphate -> Phosphate + H+ + Dianteisoheptadecanoylphosphatidylglycerol | cytosol | 3.1.3.27 | - | -
rxn10338_c0: anteisoheptadecanoyl-cardiolipin synthase | 2 Dianteisoheptadecanoylphosphatidylglycerol -> Glycerol + Anteisoheptadecanoylcardiolipin (B. subtilis) | cytosol | - | - | -
rxn10227_c0: anteisoheptadecanoyl-CDPdiacylglycerol-serine O-phosphatidyltransferase | L-Serine + CDP-1,2-dianteisoheptadecanoylglycerol -> CMP + 2 H+ + Dianteisoheptadecanoylphosphatidylserine | cytosol | 2.7.8.8 | - | -
rxn10233_c0: anteisoheptadecanoyl-phosphatidylserine decarboxylase | 2 H+ + Dianteisoheptadecanoylphosphatidylserine -> CO2 + Dianteisoheptadecanoylphosphatidylethanolamine | cytosol | 4.1.1.65 | - | -
rxn10206_c0: anteisoheptadecanoyl-glycerol-3-phosphate O-acyltransferase | Glycerol-3-phosphate + fa12coa -> CoA + 1-anteisoheptadecanoyl-sn-glycerol 3-phosphate | cytosol | 2.3.1.15 | IMCC26256_RS01545 and IMCC26256_RS03800 | -
rxn13782_c0: Protein biosynthesis | -> Protein biosynthesis | cytosol | - | IMCC26256_RS05220 and IMCC26256_RS10260 and IMCC26256_RS00435 and IMCC26256_RS09430 and IMCC26256_RS04940 and IMCC26256_RS03415 and IMCC26256_RS05225 and IMCC26256_RS10275 and IMCC26256_RS10570 and IMCC26256_RS08485 and IMCC26256_RS10220 and IMCC26256_RS10615 and IMCC26256_RS05155 and IMCC26256_RS10675 and IMCC26256_RS09435 and IMCC26256_RS11485 and IMCC26256_RS03865 and IMCC26256_RS10650 and IMCC26256_RS10620 and IMCC26256_RS10565 and IMCC26256_RS10630 and IMCC26256_RS10625 and IMCC26256_RS04960 and IMCC26256_RS10585 and IMCC26256_RS10605 and IMCC26256_RS10700 and IMCC26256_RS05475 and IMCC26256_RS04040 and IMCC26256_RS03920 and IMCC26256_RS04765 and IMCC26256_RS01255 and IMCC26256_RS07325 and IMCC26256_RS03845 and IMCC26256_RS04935 and IMCC26256_RS03765 and IMCC26256_RS10575 and IMCC26256_RS10610 and IMCC26256_RS06855 and IMCC26256_RS01195 and IMCC26256_RS10280 and IMCC26256_RS04835 and IMCC26256_RS10535 and IMCC26256_RS09370 and IMCC26256_RS01885 and IMCC26256_RS05235 and IMCC26256_RS10665 and IMCC26256_RS10540 and IMCC26256_RS08445 and IMCC26256_RS04830 and IMCC26256_RS10595 and IMCC26256_RS03385 and IMCC26256_RS10545 and IMCC26256_RS05240 and IMCC26256_RS07350 and IMCC26256_RS10590 and IMCC26256_RS07510 and IMCC26256_RS07445 and IMCC26256_RS10580 and IMCC26256_RS10600 and IMCC26256_RS10555 and IMCC26256_RS10215 and IMCC26256_RS01320 and IMCC26256_RS10645 and IMCC26256_RS10560 and IMCC26256_RS05295 and IMCC26256_RS09440 and IMCC26256_RS07450 and IMCC26256_RS10270 and IMCC26256_RS10550 | -
rxn05430_c0: 14-methyl-3-oxo-pentadecanoyl-ACP:NADP+ oxidoreductase | NADPH + H+ + 14-methyl-3-oxo-pentadecanoyl-ACP <-> NADP + 14-methyl-3-hydroxy-pentadecanoyl-ACP | cytosol | 1.1.1.0 | IMCC26256_RS02655 and IMCC26256_RS06260 and IMCC26256_RS08275 and IMCC26256_RS06590 and IMCC26256_RS06735 and IMCC26256_RS07685 and IMCC26256_RS08635 and IMCC26256_RS09465 and IMCC26256_RS03260 and IMCC26256_RS04270 and IMCC26256_RS09160 and IMCC26256_RS04395 and IMCC26256_RS08500 and IMCC26256_RS00125 and IMCC26256_RS06575 | -
rxn08470_c0: FMNH2-dependent monooxygenase (butanesulfonate) | O2 + FMNH2 + butanesulfonate -> H2O + FMN + H+ + Sulfite + Butanal | cytosol | 1.14.14.5 | IMCC26256_RS03200 | -
rxn10012_c0: acyl-CoA dehydrogenase (decanoyl-CoA) | NADH + H+ + (2E)-Decenoyl-CoA -> NAD + Decanoyl-CoA | cytosol | - | IMCC26256_RS06785 | -
rxn00547_c0: ATP:D-fructose 6-phosphotransferase | ATP + D-Fructose <-> ADP + H+ + D-fructose-6-phosphate | cytosol | 2.7.1.1, 2.7.1.4 | IMCC26256_RS05820 | -
rxn00558_c0: D-glucose-6-phosphate aldose-ketose-isomerase | D-glucose-6-phosphate <-> D-fructose-6-phosphate | cytosol | 5.3.1.9 | IMCC26256_RS08075 or IMCC26256_RS00425 | -
rxn10203_c0: myristoyl-glycerol-3-phosphate O-acyltransferase | Glycerol-3-phosphate + Myristoyl-CoA -> CoA + 1-tetradecanoyl-sn-glycerol 3-phosphate | cytosol | 2.3.1.15 | IMCC26256_RS01545 and IMCC26256_RS03800 | -
rxn10212_c0: myristoyl-1-acylglycerol-3-phosphate O-acyltransferase | H+ + Myristoyl-CoA + 1-tetradecanoyl-sn-glycerol 3-phosphate -> CoA + 1,2-ditetradecanoyl-sn-glycerol 3-phosphate | cytosol | 2.3.1.51 | IMCC26256_RS05515 and IMCC26256_RS02010 and IMCC26256_RS07930 and IMCC26256_RS03430 | -
rxn02187_c0: 2-Acetolactate methylmutase | ALCTT <-> 2-Oxo-3-hydroxyisovalerate | cytosol | 5.4.99.3 | IMCC26256_RS09395 | -
rxn10313_c0: isopentadecanoyl-lipoteichoic acid synthesis (n=24), linked, N-acetylglucosamine substituted | 24 UDP-N-acetylglucosamine + Isopentadecanoyllipoteichoic acid (n=24), linked, unsubstituted <-> 24 UDP + Isopentadecanoyllipoteichoic acid (n=24), linked, N-acetyl-D-glucosamine | cytosol | 2.7.8.- | IMCC26256_RS10495 and IMCC26256_RS08335 | -
rxn04132_c0: rxn04132 | H2O + 5-Hydroxyisourate -> CO2 + H+ + (R)-Allantoin | cytosol | - | - | -
rxn10310_c0: isoheptadecanoyl-lipoteichoic acid synthesis (n=24), linked, N-acetylglucosamine substituted | 24 UDP-N-acetylglucosamine + Isoheptadecanoyllipoteichoic acid (n=24), linked, unsubstituted <-> 24 UDP + Isoheptadecanoyllipoteichoic acid (n=24), linked, N-acetyl-D-glucosamine | cytosol | 2.7.8.- | IMCC26256_RS10495 and IMCC26256_RS08335 | -
rxn05247_c0: FACOAL140(ISO) | ATP + CoA + fa1 -> PPi + AMP + fa1coa | cytosol | 6.2.1.3 | IMCC26256_RS02765 and IMCC26256_RS06645 and IMCC26256_RS06585 and IMCC26256_RS09255 and IMCC26256_RS06595 and IMCC26256_RS02520 and IMCC26256_RS09120 and IMCC26256_RS09355 and IMCC26256_RS10985 and IMCC26256_RS10140 and IMCC26256_RS06655 and IMCC26256_RS06815 and IMCC26256_RS02245 and IMCC26256_RS03740 and IMCC26256_RS06235 and IMCC26256_RS00865 and IMCC26256_RS00375 | -
rxn10216_c0: isotetradecanoyl-1-acylglycerol-3-phosphate O-acyltransferase | fa1coa + 1-isotetradecanoyl-sn-glycerol 3-phosphate -> CoA + H+ + 1,2-diisotetradecanoyl-sn-glycerol 3-phosphate | cytosol | 2.3.1.51 | IMCC26256_RS05515 and IMCC26256_RS02010 and IMCC26256_RS07930 and IMCC26256_RS03430 | -
rxn10222_c0: isotetradecanoyl-phosphatidate cytidylyltransferase | CTP + 1,2-diisotetradecanoyl-sn-glycerol 3-phosphate <-> PPi + H+ + CDP-1,2-diisotetradecanoylglycerol | cytosol | 2.7.7.41 | IMCC26256_RS03940 | -
rxn10261_c0: isotetradecanoyl-CDPdiacylglycerol:sn-glycerol-3-phosphate 3-phosphatidyltransferase | Glycerol-3-phosphate + CDP-1,2-diisotetradecanoylglycerol <-> CMP + Diisotetradecanoylphosphatidylglycerophosphate | cytosol | 2.7.8.5 | IMCC26256_RS05575 and IMCC26256_RS04105 | -